MapMan bin: Phytohormone action > abscisic acid > biosynthesis > xanthoxin oxidase (ABA2)
Species: Punica granatum
Database: MapMan bin assignment (PLAZA 5.0)
Identifier: 11.1.1.5
Parent bin: Phytohormone action > abscisic acid > biosynthesis

Genes assigned to this bin (1):
- PGR031G2912
